Biotin metabolism - Thioploca ingrica
KEGG pathway tig00780
Organism: Thioploca ingrica (Prokaryotes > Bacteria > other Gammaproteobacteria > Thioploca)
Genes are placed on KEGG's reference pathway by orthology. The organism may not use every step.
Class: Metabolism > Metabolism of cofactors and vitamins

Pimeloyl-ACP biosynthesis, BioC-BioH pathway, malonyl-ACP => pimeloyl-ACP (module M00572, complete in this genome):
(1) Malonyl-[acyl-carrier protein] => Malonyl-[acp] methyl ester. S-Adenosyl-L-methionine + Malonyl-[acyl-carrier protein] <=> S-Adenosyl-L-homocysteine + Malonyl-[acp] methyl ester (R09543, EC 2.1.1.197). Catalysed by malonyl-CoA O-methyltransferase: THII_3316.
(2) Malonyl-[acp] methyl ester => 3-Ketoglutaryl-[acp] methyl ester. Malonyl-[acp] methyl ester + Malonyl-[acyl-carrier protein] <=> 3-Ketoglutaryl-[acp] methyl ester + CO2 + Acyl-carrier protein (R10115, EC 2.3.1.179, 2.3.1.41). Catalysed by 3-oxoacyl-[acyl-carrier-protein] synthase I: THII_0578, THII_0996; 3-oxoacyl-[acyl-carrier-protein] synthase II: THII_3583.
(3) 3-Ketoglutaryl-[acp] methyl ester => 3-Hydroxyglutaryl-[acp] methyl ester. 3-Ketoglutaryl-[acp] methyl ester + NADPH + H+ <=> 3-Hydroxyglutaryl-[acp] methyl ester + NADP+ (R10116, EC 1.1.1.100). Catalysed by 3-oxoacyl-[acyl-carrier protein] reductase: THII_3585.
(4) 3-Hydroxyglutaryl-[acp] methyl ester => Enoylglutaryl-[acp] methyl ester. 3-Hydroxyglutaryl-[acp] methyl ester <=> Enoylglutaryl-[acp] methyl ester + H2O (R10117, EC 4.2.1.59). Catalysed by 3-hydroxyacyl-[acyl-carrier-protein] dehydratase: THII_1736.
(5) Enoylglutaryl-[acp] methyl ester => Glutaryl-[acp] methyl ester. Enoylglutaryl-[acp] methyl ester + NADPH + H+ <=> Glutaryl-[acp] methyl ester + NADP+ (R10118, EC 1.3.1.10). Catalysed by enoyl-[acyl-carrier protein] reductase I: THII_0862.
(6) Glutaryl-[acp] methyl ester => 3-Ketopimeloyl-[acp] methyl ester. Glutaryl-[acp] methyl ester + Malonyl-[acyl-carrier protein] <=> 3-Ketopimeloyl-[acp] methyl ester + CO2 + Acyl-carrier protein (R10119, EC 2.3.1.179, 2.3.1.41). Catalysed by 3-oxoacyl-[acyl-carrier-protein] synthase I: THII_0578, THII_0996; 3-oxoacyl-[acyl-carrier-protein] synthase II: THII_3583.
(7) 3-Ketopimeloyl-[acp] methyl ester => 3-Hydroxypimeloyl-[acp] methyl ester. 3-Ketopimeloyl-[acp] methyl ester + NADPH + H+ <=> 3-Hydroxypimeloyl-[acp] methyl ester + NADP+ (R10120, EC 1.1.1.100). Catalysed by 3-oxoacyl-[acyl-carrier protein] reductase: THII_3585.
(8) 3-Hydroxypimeloyl-[acp] methyl ester => Enoylpimeloyl-[acp] methyl ester. 3-Hydroxypimeloyl-[acp] methyl ester <=> Enoylpimeloyl-[acp] methyl ester + H2O (R10121, EC 4.2.1.59). Catalysed by 3-hydroxyacyl-[acyl-carrier-protein] dehydratase: THII_1736.
(9) Enoylpimeloyl-[acp] methyl ester => Pimeloyl-[acyl-carrier protein] methyl ester. Enoylpimeloyl-[acp] methyl ester + NADPH + H+ <=> Pimeloyl-[acyl-carrier protein] methyl ester + NADP+ (R10122, EC 1.3.1.10). Catalysed by enoyl-[acyl-carrier protein] reductase I: THII_0862.
(10) Pimeloyl-[acyl-carrier protein] methyl ester => Pimeloyl-[acyl-carrier protein]. Pimeloyl-[acyl-carrier protein] methyl ester + H2O <=> Pimeloyl-[acyl-carrier protein] + Methanol (R09725, EC 3.1.1.85). Catalysed by pimeloyl-[acyl-carrier protein] methyl ester esterase: THII_0515.

Biotin biosynthesis, pimeloyl-ACP/CoA => biotin (module M00123, complete in this genome):
(1) Pimeloyl-[acyl-carrier protein] => 8-Amino-7-oxononanoate. Pimeloyl-[acyl-carrier protein] + L-Alanine <=> 8-Amino-7-oxononanoate + Acyl-carrier protein + CO2 (R10124, EC 2.3.1.47). Catalysed by 8-amino-7-oxononanoate synthase: THII_3480.
(2) New starting compound: Pimeloyl-CoA => 8-Amino-7-oxononanoate. Pimeloyl-CoA + L-Alanine <=> 8-Amino-7-oxononanoate + CoA + CO2 (R03210, EC 2.3.1.47). Catalysed by 8-amino-7-oxononanoate synthase: THII_3480.
(3) 8-Amino-7-oxononanoate => 7,8-Diaminononanoate. S-Adenosyl-L-methionine + 8-Amino-7-oxononanoate <=> S-Adenosyl-4-methylthio-2-oxobutanoate + 7,8-Diaminononanoate (R03231, EC 2.6.1.62). Catalysed by adenosylmethionine---8-amino-7-oxononanoate aminotransferase: THII_1106.
(4) 7,8-Diaminononanoate => Dethiobiotin. ATP + 7,8-Diaminononanoate + CO2 <=> ADP + Orthophosphate + Dethiobiotin (R03182, EC 6.3.3.3). Catalysed by dethiobiotin synthetase: THII_3481.
(5) Dethiobiotin => Biotin. Dethiobiotin + Sulfur donor + 2 S-Adenosyl-L-methionine + 2 e- + 2 H+ <=> Biotin + 2 L-Methionine + 2 5'-Deoxyadenosine (R01078, EC 2.8.1.6). Catalysed by biotin synthase: THII_0920.

Further reactions:
8-Amino-7-(carboxyamino)nonanoate => Dethiobiotin. 8-Amino-7-(carboxyamino)nonanoate + ATP <=> Dethiobiotin + ADP + Orthophosphate (R12934, EC 6.3.3.3). Catalysed by dethiobiotin synthetase: THII_3481.
Biotin => Biotinyl-5'-AMP. ATP + Biotin <=> Diphosphate + Biotinyl-5'-AMP (R01074, EC 6.3.4.15). Catalysed by BirA family transcriptional regulator, biotin operon repressor / biotin---[acetyl-CoA-carboxylase] ligase: THII_3905.
Biotinyl-5'-AMP => Holo-[carboxylase]. Biotinyl-5'-AMP + Apo-[carboxylase] <=> AMP + Holo-[carboxylase] (R05145, EC 6.3.4.15). Catalysed by BirA family transcriptional regulator, biotin operon repressor / biotin---[acetyl-CoA-carboxylase] ligase: THII_3905.

Modules complete in this genome:
Biotin biosynthesis, pimeloyl-ACP/CoA => biotin (M00123)
Pimeloyl-ACP biosynthesis, BioC-BioH pathway, malonyl-ACP => pimeloyl-ACP (M00572)
